L-leucine biosynthesis

Organism: Ricinus communis
Source: CastorbeanCyc enzyme list, placed on PMN pathways by enzyme name (computationally predicted pathway/genome database)

Identifier: LEUSYN-PWY
Pathway class: L-leucine Biosynthesis
Part of: superpathway of branched chain amino acid biosynthesis
Linked pathways: 3-methyl-2-oxobutanoate -> L-valine biosynthesis
Evidence in the reference record: experimental

Summary (from the reference record of this pathway):
All three branched-chain amino acids, leucine, isoleucine and valine, are essential amino acids, which human and animals must obtain from their diet. The biosynthesis pathways in plants are largely inferred from microbial pathways. Valine and leucine are both derived from pyruvate. Their biosynthesis shares the same initial steps. On the other hand, isoleucine is derived from threonine. However, the isoleucine biosynthesis pathway is almost parallel to valine biosynthesis, except for its first step which involves a threonine deaminase. These two pathways share four common enzymes, each enzyme has dual substrate specificity. Many steps in the branched-chain amino acid biosynthesis pathways are commercially significant targets for herbicides. They include threonine deaminase, acetolactate synthase, and ketol-acid reductoisomerase. This pathway occurs in plastids.

Reactions in order:
1. acetyl-CoA + 3-methyl-2-oxobutanoate + H2O => (2S)-2-isopropylmalate + coenzyme A + H+ (EC 2.3.3.13; 2-ISOPROPYLMALATESYN-RXN)
   enzyme: 2-isopropylmalate synthase, encoded by 30041.T000010, 34620.T000002
2. (2S)-2-isopropylmalate <=> 2-isopropylmaleate + H2O (EC 4.2.1.33; 3-ISOPROPYLMALISOM-RXN)
   enzyme: (2S)-2-isopropylmalate hydro-lyase (2-isopropylmaleate-forming), encoded by 30008.T000013, 30008.T000014, 30101.T000015
3. 2-isopropylmaleate + H2O <=> (2R,3S)-3-isopropylmalate (EC 4.2.1.33; RXN-8991)
   enzyme: 3-isopropylmalate dehydratase, encoded by 30008.T000013, 30008.T000014, 30101.T000015
4. (2R,3S)-3-isopropylmalate + NAD+ => (2S)-2-isopropyl-3-oxosuccinate + NADH + H+ (EC 1.1.1.85; 3-ISOPROPYLMALDEHYDROG-RXN)
   enzyme: 3-isopropylmalate dehydrogenase, encoded by 29813.T000007, 27446.T000012
5. H+ + (2S)-2-isopropyl-3-oxosuccinate => 4-methyl-2-oxopentanoate + CO2 (RXN-7800; spontaneous)
6. L-glutamate + 4-methyl-2-oxopentanoate <=> L-leucine + 2-oxoglutarate (EC 2.6.1.6, 2.6.1.42; BRANCHED-CHAINAMINOTRANSFERLEU-RXN)
   enzyme: leucine transaminase, encoded by 30099.T000024, 30099.T000025, 30099.T000026, 30128.T000197, 30170.T000063, 30170.T000064, 30170.T000065, 30415.T000002, 29825.T000009, 27504.T000014, 27668.T000001

Genes (18): 30041.T000010, 34620.T000002, 30008.T000013, 30008.T000014, 30101.T000015, 29813.T000007, 27446.T000012, 30099.T000024, 30099.T000025, 30099.T000026, 30128.T000197, 30170.T000063, 30170.T000064, 30170.T000065, 30415.T000002, 29825.T000009, 27504.T000014, 27668.T000001
